branched-chain α-keto acid dehydrogenase complexes

Organism: Solanum tuberosum
Source: PotatoCyc_SGN Gramene table (computationally predicted pathway/genome database)

Identifier: PWY-5046
Synonyms: branched-chain α-keto acid dehydrogenase system; branched-chain α-keto acid dehydrogenase complex; branched-chain 2-oxo acid dehydrogenase complex; branched-chain 2-oxo acid dehydrogenase system
Pathway class: Respiration
Evidence in the reference record: computational

Summary (from the reference record of this pathway):
General information: Branched-chain α-keto acid dehydrogenase, also known as BCKDH, is a mitochondrial multienzyme complex that catalyzes the oxidative decarboxylation of branched-chain α-keto acids, which are the result of the deamination of branched-chain amino acids, such as L-leucine, L-isoleucine and L-valine (see superpathway of leucine, valine, and isoleucine biosynthesis). BCKDH is composed of three catalytic units: (i) a branched-chain α-keto acid decarboxylase, also refered to as E1 subunit (EC 1.2.4.4). This subunit is itself composed of two types of subunits: E1α and E1β; (ii) a dihydrolipoyl transacylase, E2 (EC 2.3.1.168), which was shown to form a 24-mer core with octagonal symmetry [PMID 10933498]; and (iii) a dihydrolipoyl dehydrogenase E3 (EC 1.8.1.4).

Steps:
1. 3-methyl-2-oxobutanoate + a [BCAA dehydrogenase E2 protein] N6-lipoyl-L-lysine + H+ => an [apo BCAA dehydrogenase E2 protein] N6-S-[2-methylpropanoyl]dihydrolipoyl-L-lysine + CO2 (EC 1.2.4.4; 1.2.4.4-RXN)
   enzyme: BRANCHED-CHAIN ALPHA KETO-ACID DEHYDROGENASE, encoded by SGNU283609, SGNU298674, SGNU282060, SGNU292342
   follows step 3
2. an [apo BCAA dehydrogenase E2 protein] N6-S-[2-methylpropanoyl]dihydrolipoyl-L-lysine + coenzyme A => isobutanoyl-CoA + an [apo BCAA dehydrogenase E2 protein] N6-dihydrolipoyl-L-lysine (EC 2.3.1.168; 2.3.1.168-RXN)
   no enzyme is linked to this step in the database
3. an [apo BCAA dehydrogenase E2 protein] N6-dihydrolipoyl-L-lysine + NAD+ <=> a [BCAA dehydrogenase E2 protein] N6-lipoyl-L-lysine + NADH + H+ (EC 1.8.1.4; RXN-7719)
   no enzyme is linked to this step in the database

Genes (4): SGNU283609, SGNU298674, SGNU282060, SGNU292342
